One subsystem of KBase model GCF_000725425.1, a genome-scale metabolic model of Palaeococcus pacificus DY20341: 3 reactions.
The model file names no subsystems; reactions are grouped by the subsystem or pathway that their identifiers have in BiGG, VMH, KEGG or MetaCyc, so a group may be only a fragment of its pathway.

- NADPH + H+ + Dihydrofolate → NADP + Tetrahydrofolate in the cytosol. 5,6,7,8-Tetrahydrofolate:NADP+ oxidoreductase (EC 1.5.1.3), no gene assigned.
- NADPH + CO2 + H+ + Tetrahydrofolate → H2O + NADP + 10-Formyltetrahydrofolate in the cytosol. 10-formyltetrahydrofolate:NADP+ oxidoreductase (EC 1.5.1.6), no gene assigned.
- NADH + H+ + 5-10-Methylenetetrahydrofolate → NAD + 5-Methyltetrahydrofolate in the cytosol. 5-methyltetrahydrofolate:NAD+ oxidoreductase (EC 1.5.1.20), no gene assigned.

Subsystem: One carbon pool by folate